13-LOX and 13-HPL pathway

Organism: Dioscorea rotundata
Source: Plant Reactome R-DRO-1119618; GO: lipoxygenase pathway (GO:0019372)

Inferred computationally, by protein orthology, from the curated rice pathway; names of forms and residue numbers follow that pathway's proteins.

Part of: Secondary metabolism

Steps (the source gives no order):

Step 1. Lipoxygenase
LINA + O2 => 13-HPOD
Compartment: cytosol
Where:
  LINA = linoleic acid
  13-HPOD = 13(S)-HPODE

Step 2. O2+linolenate->13-HPOT
ALA + O2 => 13-HPOT
Compartment: cytosol
Catalyst: Linoleate 13S-lipoxygenase., linoleate 13S-lipoxygenase activity (EC 1.13.11.12)
Where:
  ALA = alpha-linolenic acid
  13-HPOT = (9Z,11E,13S,15Z)-13-hydroperoxyoctadeca-9,11,15-trienoic acid
  Linoleate 13S-lipoxygenase. = any of LOC120281910, LOC120282216, LOC120260733
Follows, from another pathway: a phosphatidylcholine+H2O->a 1-acyl-2-lyso-glycerophosphocholine+linolenate (in Jasmonic acid biosynthesis)

Participating genes (3): LOC120260733, LOC120281910, LOC120282216